One subsystem of EMBL GEMs Cellulophaga baltica 18, a genome-scale metabolic model of Cellulophaga baltica 18: 4 reactions and 4 genes.
The model file names no subsystems; reactions are grouped by the subsystem or pathway that their identifiers have in BiGG, VMH, KEGG or MetaCyc, so a group may be only a fragment of its pathway.

1. Methylglyoxal synthase, EC 4.2.3.3
   Dihydroxyacetone phosphate → Methylglyoxal + Phosphate  (cytosol)
   Genes: none (spontaneous)

2. Aldose reductase (methylglyoxal), EC 1.1.1.-
   H+ + Methylglyoxal + Nicotinamide adenine dinucleotide phosphate - reduced → Acetol + Nicotinamide adenine dinucleotide phosphate  (cytosol)
   Genes: mgrA [WP_029446486_1] or M666_RS03940 [WP_029447667_1]

3. Lactoylglutathione lyase, EC 4.4.1.5
   Reduced glutathione + Methylglyoxal → (R)-S-Lactoylglutathione  (cytosol)
   Genes: gloA2 [WP_024480903_1]

4. Hydroxyacylglutathione hydrolase, EC 3.1.2.6
   H2O + (R)-S-Lactoylglutathione → Reduced glutathione + H+ + D-Lactate  (cytosol)
   Genes: M666_RS00700 [WP_025614064_1]

Genes: mgrA, M666_RS03940, M666_RS00700, gloA2

Subsystem: Methylglyoxal Metabolism